Organism: Lactobacillus acetotolerans. Proteins placed by automatic annotation (unreviewed entries).

Sub-pathway: phosphatidylglycerol from CDP-diacylglycerol
Step 1 of 2: CDP-diacylglycerol--glycerol-3-phosphate 1-phosphatidyltransferase (EC 2.7.8.5). Genes: LBAT_1185 (A0A0D6A4B8)
  a CDP-1,2-diacyl-sn-glycerol + sn-glycerol 3-phosphate = a 1,2-diacyl-sn-glycero-3-phospho-(1'-sn-glycero-3'-phosphate) + CMP + H(+) [RHEA:12593]

Pathway: phosphatidylglycerol biosynthesis (phospholipid metabolism) in Lactobacillus acetotolerans.
